# Glutathione metabolism - Sorangium cellulosum So0157-2
KEGG pathway scu00480
Organism: Sorangium cellulosum So0157-2 (Prokaryotes > Bacteria > Myxococcota > Sorangium)
The steps and any description are KEGG's general ones. This genome's genes are matched to them by orthology.
Class: Metabolism > Metabolism of other amino acids

[Glutathione biosynthesis, glutamate => glutathione (module M00118, complete in this genome)]
Step 1: L-Glutamate => gamma-L-Glutamyl-L-cysteine. ATP + L-Glutamate + L-Cysteine <=> ADP + Orthophosphate + gamma-L-Glutamyl-L-cysteine (R00894, EC 6.3.2.2). Catalysed by glutamate---cysteine ligase: SCE1572_35165; glutamate---cysteine ligase / carboxylate-amine ligase: SCE1572_21730.
Step 2: gamma-L-Glutamyl-L-cysteine => Glutathione. ATP + gamma-L-Glutamyl-L-cysteine + Glycine <=> ADP + Orthophosphate + Glutathione (R00497, EC 6.3.2.3). Catalysed by glutathione synthase: SCE1572_43780.

[Further reactions]
- 5-Oxoproline => L-Glutamate. ATP + 5-Oxoproline + 2 H2O <=> ADP + Orthophosphate + L-Glutamate (R00251, EC 3.5.2.9). Catalysed by 5-oxoprolinase (ATP-hydrolysing): SCE1572_24420.
- NADPH + Glutathione disulfide => NADP+ + Glutathione. 2 Glutathione + NADP+ <=> Glutathione disulfide + NADPH + H+ (R00115, EC 1.8.1.7). Catalysed by glutathione reductase (NADPH): SCE1572_38935.
- Glutathione => Cys-Gly + L-Glutamate. Glutathione + H2O <=> Cys-Gly + L-Glutamate (R00494, EC 3.4.19.13). Catalysed by gamma-glutamyltranspeptidase / glutathione hydrolase: SCE1572_48375, SCE1572_48815, SCE1572_49580.
- Cys-Gly => Glycine + L-Cysteine. Cys-Gly + H2O <=> L-Cysteine + Glycine (R00899, EC 3.4.11.1, 3.4.11.2). Catalysed by leucyl aminopeptidase: SCE1572_15440, SCE1572_17035; aminopeptidase N: SCE1572_13740, SCE1572_46520, SCE1572_26440.
- Glutathione + L-Amino acid => (5-L-Glutamyl)-L-amino acid + Cys-Gly. Glutathione + L-Amino acid <=> Cys-Gly + (5-L-Glutamyl)-L-amino acid (R01262, EC 2.3.2.2). Catalysed by gamma-glutamyltranspeptidase / glutathione hydrolase: SCE1572_48375, SCE1572_48815, SCE1572_49580.
- RX + Glutathione => R-S-Glutathione. RX + Glutathione <=> Halide + R-S-Glutathione (R03522, EC 2.5.1.18). Catalysed by glutathione S-transferase: SCE1572_01040, SCE1572_01050, SCE1572_01285, SCE1572_01575, SCE1572_01700, SCE1572_04145, SCE1572_09840, SCE1572_08055, SCE1572_09935, SCE1572_30920, SCE1572_17575, SCE1572_18545, SCE1572_28375, SCE1572_24090, SCE1572_40915, SCE1572_28970, SCE1572_38645, SCE1572_30180, SCE1572_31900, SCE1572_32740, SCE1572_44560, SCE1572_14390, SCE1572_22240, SCE1572_34985, SCE1572_29870, SCE1572_31270.
- R-S-Glutathione => R-S-Cysteinylglycine + L-Glutamate. R-S-Glutathione + H2O <=> R-S-Cysteinylglycine + L-Glutamate (R03916, EC 2.3.2.2). Catalysed by gamma-glutamyltranspeptidase / glutathione hydrolase: SCE1572_48375, SCE1572_48815, SCE1572_49580.
- R-S-Cysteinylglycine => S-Substituted L-cysteine + Glycine. R-S-Cysteinylglycine + H2O <=> S-Substituted L-cysteine + Glycine (R04951, EC 3.4.11.1, 3.4.11.2). Catalysed by leucyl aminopeptidase: SCE1572_15440, SCE1572_17035; aminopeptidase N: SCE1572_13740, SCE1572_46520, SCE1572_26440.
- Glutathione <=> Cys-Gly + 5-Oxoproline (R11861, EC 4.3.2.7). Catalysed by glutathione-specific gamma-glutamylcyclotransferase: SCE1572_22420.
- Glutathione => Glutathione disulfide. 2 Glutathione + ROOH <=> Glutathione disulfide + H2O + ROH (R12578, EC 1.11.1.27). Catalysed by glutathione-dependent peroxiredoxin: SCE1572_06485.
- NADP+ => NADPH. Isocitrate + NADP+ <=> 2-Oxoglutarate + CO2 + NADPH + H+ (R00267, EC 1.1.1.42). Catalysed by isocitrate dehydrogenase: SCE1572_07450.
- NADP+ => NADPH. 6-Phospho-D-gluconate + NADP+ <=> D-Ribulose 5-phosphate + CO2 + NADPH + H+ (R01528, EC 1.1.1.44). Catalysed by 6-phosphogluconate dehydrogenase: SCE1572_21470, SCE1572_35840.
- NADP+ => NADPH. beta-D-Glucose 6-phosphate + NADP+ <=> D-Glucono-1,5-lactone 6-phosphate + NADPH + H+ (R02736, EC 1.1.1.363, 1.1.1.49). Catalysed by glucose-6-phosphate 1-dehydrogenase: SCE1572_26325.
- Putrescine => Spermidine. S-Adenosylmethioninamine + Putrescine <=> 5'-Methylthioadenosine + Spermidine (R01920, EC 2.5.1.16). Catalysed by spermidine synthase: SCE1572_17130, SCE1572_34815.
- Cadaverine => Aminopropylcadaverine. S-Adenosylmethioninamine + Cadaverine <=> 5'-Methylthioadenosine + Aminopropylcadaverine (R08359, EC 2.5.1.16). Catalysed by spermidine synthase: SCE1572_17130, SCE1572_34815.

[Modules complete in this genome]
- Glutathione biosynthesis, glutamate => glutathione (M00118)
